Organism: Pantoea conspicua. Proteins placed by automatic annotation (unreviewed entries).

Other members. Genes: glgX (HA41_14695, A0A1X1BTE0)

Pathway: glycogen degradation (glycan degradation) in Pantoea conspicua.
